Organism: Paramicrobacterium humi. Proteins placed by automatic annotation (unreviewed entries).

Sub-pathway: D-xylulose 5-phosphate from L-arabinose (bacterial route)
Step 1 of 3: L-arabinose isomerase (EC 5.3.1.4). Genes: araA (SAMN04489806_0517, A0A1H4J6E0)
  beta-L-arabinopyranose = L-ribulose [RHEA:14821]

Pathway: L-arabinose degradation via L-ribulose (carbohydrate degradation) in Paramicrobacterium humi.
